(R)-mevalonate degradation in Vagococcus fluvialis

Class: Metabolic intermediate metabolism. Proteins placed by automatic annotation (unreviewed entries).

Sub-pathway: (S)-3-hydroxy-3-methylglutaryl-CoA from (R)-mevalonate
Step 1 of 1: hydroxymethylglutaryl-CoA reductase (EC 1.1.1.88). Genes: CBF32_11300 (A0A369APW5)
  (R)-mevalonate + 2 NAD(+) + CoA = (3S)-3-hydroxy-3-methylglutaryl-CoA + 2 NADH + 2 H(+) [RHEA:14833]
